A KEGG organism pathway
Organism: Tepidibacter aestuarii (Prokaryotes > Bacteria > Clostridia > Tepidibacter)
Projected from a reference pathway through KEGG orthologs, so not all of it need apply to this organism.

[Reaction sequence 1]
(1) Pyruvate => (S)-2-Acetolactate. (S)-2-Acetolactate + CO2 <=> 2 Pyruvate (R00226, EC 2.2.1.6). Catalysed by acetolactate synthase I/II/III large subunit: ilvB (T8CH_0347), ilvB (T8CH_1007); acetolactate synthase I/III small subunit: T8CH_1006.
(2) (S)-2-Acetolactate <=> 3-Hydroxy-3-methyl-2-oxobutanoic acid (R05071, EC 1.1.1.86). Catalysed by ketol-acid reductoisomerase: ilvC (T8CH_0345), ilvC (T8CH_1009).
(3) 3-Hydroxy-3-methyl-2-oxobutanoic acid <=> (R)-2,3-Dihydroxy-3-methylbutanoate. (R)-2,3-Dihydroxy-3-methylbutanoate + NADP+ <=> 3-Hydroxy-3-methyl-2-oxobutanoic acid + NADPH + H+ (R04440, EC 1.1.1.86). Catalysed by ketol-acid reductoisomerase: ilvC.
- Alternative to steps 2-3: (S)-2-Acetolactate => (R)-2,3-Dihydroxy-3-methylbutanoate. (R)-2,3-Dihydroxy-3-methylbutanoate + NADP+ <=> (S)-2-Acetolactate + NADPH + H+ (R04439, EC 1.1.1.86). Catalysed by ketol-acid reductoisomerase: ilvC.
(4) (R)-2,3-Dihydroxy-3-methylbutanoate => 3-Methyl-2-oxobutanoic acid. (R)-2,3-Dihydroxy-3-methylbutanoate <=> 3-Methyl-2-oxobutanoic acid + H2O (R04441, EC 4.2.1.9). Catalysed by dihydroxy-acid dehydratase: ilvD (T8CH_0346).
(5) 3-Methyl-2-oxobutanoic acid => L-Valine. L-Valine + 2-Oxoglutarate <=> 3-Methyl-2-oxobutanoic acid + L-Glutamate (R01214, EC 2.6.1.42). Catalysed by branched-chain amino acid aminotransferase: dat (T8CH_1854), dat (T8CH_P0035).
(6) New starting compound: 2-Oxobutanoate => (S)-2-Aceto-2-hydroxybutanoate. Pyruvate + 2-Oxobutanoate <=> (S)-2-Aceto-2-hydroxybutanoate + CO2 (R08648, EC 2.2.1.6). Catalysed by acetolactate synthase I/II/III large subunit: ilvB; acetolactate synthase I/III small subunit: T8CH_1006.
(7) (S)-2-Aceto-2-hydroxybutanoate <=> (R)-3-Hydroxy-3-methyl-2-oxopentanoate (R05069, EC 1.1.1.86). Catalysed by ketol-acid reductoisomerase: ilvC.
(8) (R)-3-Hydroxy-3-methyl-2-oxopentanoate <=> (R)-2,3-Dihydroxy-3-methylpentanoate. (R)-2,3-Dihydroxy-3-methylpentanoate + NADP+ <=> (R)-3-Hydroxy-3-methyl-2-oxopentanoate + NADPH + H+ (R05068, EC 1.1.1.86). Catalysed by ketol-acid reductoisomerase: ilvC.
(9) (R)-2,3-Dihydroxy-3-methylpentanoate => (S)-3-Methyl-2-oxopentanoic acid. (R)-2,3-Dihydroxy-3-methylpentanoate <=> (S)-3-Methyl-2-oxopentanoic acid + H2O (R05070, EC 4.2.1.9). Catalysed by dihydroxy-acid dehydratase: ilvD.
(10) (S)-3-Methyl-2-oxopentanoic acid => L-Isoleucine. L-Isoleucine + 2-Oxoglutarate <=> (S)-3-Methyl-2-oxopentanoic acid + L-Glutamate (R02199, EC 2.6.1.42). Catalysed by branched-chain amino acid aminotransferase: dat.

[Reaction sequence 2]
(1) 3-Methyl-2-oxobutanoic acid + Acetyl-CoA => alpha-Isopropylmalate. alpha-Isopropylmalate + CoA <=> Acetyl-CoA + 3-Methyl-2-oxobutanoic acid + H2O (R01213, EC 2.3.3.13). Catalysed by 2-isopropylmalate synthase: leuA (T8CH_1008), T8CH_1646.
(2) alpha-Isopropylmalate <=> (2R,3S)-3-Isopropylmalate. alpha-Isopropylmalate <=> 2-Isopropylmaleate + H2O (R03968, EC 4.2.1.33). Catalysed by 3-isopropylmalate/(R)-2-methylmalate dehydratase large subunit: leuC (T8CH_1010); 3-isopropylmalate/(R)-2-methylmalate dehydratase small subunit: leuD (T8CH_1011). Then: (2R,3S)-3-Isopropylmalate <=> 2-Isopropylmaleate + H2O (R04001, EC 4.2.1.33). Catalysed by 3-isopropylmalate/(R)-2-methylmalate dehydratase large subunit: leuC; 3-isopropylmalate/(R)-2-methylmalate dehydratase small subunit: leuD.
(3) (2R,3S)-3-Isopropylmalate => 4-Methyl-2-oxopentanoate. (2R,3S)-3-Isopropylmalate + NAD+ <=> (2S)-2-Isopropyl-3-oxosuccinate + NADH + H+ (R04426, EC 1.1.1.85). Catalysed by 3-isopropylmalate dehydrogenase: leuB (T8CH_1012). Then: 4-Methyl-2-oxopentanoate + CO2 <=> (2S)-2-Isopropyl-3-oxosuccinate (R01652). Non-enzymatic.

[Reaction sequence 3 (genes listed for only part of it)]
(1) Pyruvate => (R)-2-Methylmalate. Reaction R07399. No gene is listed for this step.
(2) (R)-2-Methylmalate => 2-Methylmaleate. (R)-2-Methylmalate <=> 2-Methylmaleate + H2O (R03896, EC 4.2.1.35). Catalysed by 3-isopropylmalate/(R)-2-methylmalate dehydratase large subunit: leuC; 3-isopropylmalate/(R)-2-methylmalate dehydratase small subunit: leuD.
(3) 2-Methylmaleate => D-erythro-3-Methylmalate. 2-Methylmaleate + H2O <=> D-erythro-3-Methylmalate (R03898, EC 4.2.1.35). Catalysed by 3-isopropylmalate/(R)-2-methylmalate dehydratase large subunit: leuC; 3-isopropylmalate/(R)-2-methylmalate dehydratase small subunit: leuD.
(4) D-erythro-3-Methylmalate => 2-Oxobutanoate. 2-Oxobutanoate + CO2 + NADH + H+ <=> D-erythro-3-Methylmalate + NAD+ (R00994, EC 1.1.1.85). Catalysed by 3-isopropylmalate dehydrogenase: leuB.

[Further reactions]
- L-Threonine => 2-Oxobutanoate. L-Threonine <=> 2-Oxobutanoate + Ammonia (R00996, EC 4.3.1.19). Catalysed by threonine dehydratase: tdcB (T8CH_2329), T8CH_2679.
- L-Leucine <=> 4-Methyl-2-oxopentanoate. L-Leucine + 2-Oxoglutarate <=> 4-Methyl-2-oxopentanoate + L-Glutamate (R01090, EC 2.6.1.42). Catalysed by branched-chain amino acid aminotransferase: dat.

Name of this pathway: Valine, leucine and isoleucine biosynthesis - Tepidibacter aestuarii
KEGG pathway teb00290
Class: Metabolism > Amino acid metabolism

[Modules complete in this genome]
- Valine/isoleucine biosynthesis, pyruvate => valine / 2-oxobutanoate => isoleucine (M00019)
- Isoleucine biosynthesis, threonine => 2-oxobutanoate => isoleucine (M00570)
- Leucine biosynthesis, 2-oxoisovalerate => 2-oxoisocaproate (M00432)
